One subsystem of AGORA2 Roseburia inulinivorans ERR1022345, a genome-scale metabolic model of Roseburia inulinivorans ERR1022345, version 2.01: 4 reactions and 3 genes.

reaction | equation | compartment | EC | gene rule | PMID
S Propane 1 2 diol dehydratase | (S)-propane-1,2-diol -> H2O + Propanal | cytosol | 4.2.1.28 | - | -
2-Oxobutanoate formate lyase | 2-Oxobutanoate + CoA -> Formate + Propanoyl-CoA | cytosol | 2.3.1.54 | ERR1022345.contigs.RAST.CDS.3318 | -
Phosphate acetyltransferase | phosphate + Propanoyl-CoA -> CoA + Propanoyl phosphate | cytosol | 2.3.1.8 | ERR1022345.contigs.RAST.CDS.2230 | -
Propionate kinase | ADP + Propanoyl phosphate <-> ATP + Propionate | cytosol | 2.7.2.1 | ERR1022345.contigs.RAST.CDS.2077 | -

Subsystem: Propanoate metabolism